CDC42 GTPase cycle

Organism: Mus musculus
Source: Reactome R-MMU-9013148

Inferred computationally, by protein orthology, from the curated human pathway; names of forms and residue numbers follow that pathway's proteins.

Parent pathway: RHO GTPase cycle

Evidence (PubMed): 32322580, 29858187, 30621321, 31113848, 23406282, 28350208, 30754684, 28029388, 28571533, 29596304

Steps, following the curated links (steps without a link are placed after those that make their inputs):

(1) CDC42 GEFs activate CDC42
Reaction: Cdc42:GDP [cytosol] + GTP [cytosol] => Cdc42:GTP [plasma membrane] + GDP [cytosol]
Catalyst: CDC42 GEFs [cytosol], guanyl-nucleotide exchange factor activity
Where:
  Cdc42:GDP = complex of GDP, Cdc42
  Cdc42:GTP = complex of GTP, Cdc42
  CDC42 GEFs = any of Arhgef9, Arhgef15, DNMBP, FGD1, FGD2, FGD3, FGD4, MCF2, MCF2L, PLEKHG1, Plekhg3, Arhgef25(1-1191), Spata13, ABR, Arhgef5, Arhgef6, Arhgef10, Arhgef11, Arhgef12, Arhgef16, Arhgef19, Arhgef26, BCR, Def6, DOCK6, DOCK7, DOCK8, DOCK9, DOCK10, DOCK11, ECT2, FARP1, Gna13, ITSN1, Ngef, Plekhg2, PREX1, PREX2, Rasgrf2, Tiam1, TRIO, VAV2, VAV3
Evidence (PubMed): 32203420, 30853411, 18835169, 25795300, 26129894, 15897194, 22461490, 17702745, 7753201, 12221096, 12351724, 14512443, 28028151, 10464238, 7479768, 11373293, 15601624, 8810315, 21613211, 10523675, 16112081, 15850391, 25862245, 23718289, 31871319, 14506234, 9659915, 11606631, 17599059, 16968698, 11704860, 18838382, 11912491, 18653540, 21989057, 10559246, 18363964, 15728722, 10526156, 11085924, 18056264, 20679435, 17214551, 18426980, 9438849, 15107133, 15304341, 22571869, 15133129, 28860633, 9670022, 15485661, 21542010, 12096337, 16896804, 11884391, 27798618, 23572525, 10523665, 27555588, 23406282, 23255595, 22004470, 12071859, 15157669, 11584276, 8994827, 21454492, 7721814, 28196833, 17196961, 15023524, 24996924, 10579713, 17145773, 11007481, 27145964, 8643598, 26887924, 11058585, 12432077, 19934221, 27096001, 12547822, 18045877, 19605563, 12172552, 21685891
Leads to: step 4, step 2

(2) CDC42 GAPs stimulate CDC42 GTPase activity
Reaction: Cdc42:GTP [plasma membrane] + H2O [cytosol] => Cdc42:GDP [cytosol] + Pi [cytosol]
Catalyst: CDC42 GAPs [cytosol], GTPase activator activity
Where:
  CDC42 GAPs = any of ARAP1, Arhgap1, Arhgap20, Arhgap22, Arhgap39, Arhgap40, FAM13B, Arhgap45, ABR, ARAP2, ARAP3, Arhgap4, Arhgap5, Arhgap9, Arhgap10, Arhgap17, Arhgap21, Arhgap24, Arhgap26, Arhgap27, Arhgap29, Arhgap30, Arhgap31, Arhgap32, Arhgap33, Arhgap35, Arhgap42, Arhgap44, BCR, CHN1, Depdc1b, DLC1, GMIP, MYO9B, OPHN1, PIK3R1, PIK3R2, Racgap1, RALBP1, SRGAP1, SRGAP2, SRGAP3, STARD8, Stard13, SYDE1, TAGAP
Evidence (PubMed): 12857875, 32203420, 24086303, 12773384, 16777452, 16777849, 7479768, 27481945, 16184169, 17077126, 15611138, 11396949, 24352656, 31871319, 11804589, 17976533, 15064355, 22298643, 25211221, 9497316, 23200924, 28860633, 15302923, 17804252, 9490638, 21865595, 25024229, 16862148, 26529257, 12195014, 18929667, 8021274, 12877655, 17765681, 27216196, 11804590, 15147912, 10232922, 9846874, 16116428, 24335996, 12093360, 21148482, 11672528, 7673236, 22096251, 21565175, 9305890, 11432776, 12531887, 9268338, 24933155, 24259668, 8537347, 16217026, 25721503, 15342493, 18786931, 8649427, 10699171, 11431473, 12650940, 25704760, 17932950, 16519628

(3) CDC42 GDIs block activation of CDC42
Reaction: Cdc42:GDP + CDC42 GDIs => CDC42:GDP:CDC42 GDIs
Takes place in: cytosol
Where:
  CDC42 GDIs = any of Arhgdia, Arhgdig, Arhgdib, CAV1
  CDC42:GDP:CDC42 GDIs = complex of CDC42 GDIs, CDC42:GDP
  CDC42:GDP = complex of GDP, CDC42
Evidence (PubMed): 11306516, 23434736, 16714282, 7512369, 9113980

(4) CDC42 translocates to the endoplasmic reticulum membrane
Reaction: Cdc42:GTP [plasma membrane] => CDC42:GTP [endoplasmic reticulum membrane]
Where:
  CDC42:GTP = complex of GTP, CDC42
Evidence (PubMed): 11149925
Leads to: step 5

(5) CDC42 binds effectors at the ER membrane
Reaction: CDC42 endoplasmic reticulum effectors + CDC42:GTP => CDC42:GTP:CDC42 endoplasmic reticulum effectors
Takes place in: endoplasmic reticulum membrane
Where:
  CDC42 endoplasmic reticulum effectors = any of KTN1, LBR, PalmC-YKT6
  KTN1 (as a complex) = complex of 2 KTN1
  PalmC-YKT6: with S-palmitoyl-L-cysteine at 194
  CDC42:GTP:CDC42 endoplasmic reticulum effectors = complex of CDC42 endoplasmic reticulum effectors, CDC42:GTP
Evidence (PubMed): 8769096, 31871319

Members (95): Abr, Arap1, Arap2, Arap3, Arhgap1, Arhgap10, Arhgap17, Arhgap20, Arhgap21, Arhgap22, Arhgap24, Arhgap26, Arhgap27, Arhgap29, Arhgap30, Arhgap31, Arhgap32, Arhgap33, Arhgap35, Arhgap39, Arhgap4, Arhgap40, Arhgap42, Arhgap44, Arhgap45, Arhgap5, Arhgap9, Arhgdia, Arhgdib, Arhgdig, Arhgef10, Arhgef11, Arhgef12, Arhgef15, Arhgef16, Arhgef19, Arhgef25, Arhgef26, Arhgef5, Arhgef6, Arhgef9, Bcr, Cav1, Cdc42, Chn1, Def6, Depdc1b, Dlc1, Dnmbp, Dock10, Dock11, Dock6, Dock7, Dock8, Dock9, Ect2, Fam13b, Farp1, Fgd1, Fgd2, Fgd3, Fgd4, Gmip, Gna13, Itsn1, Ktn1, Lbr, Mcf2, Mcf2l, Myo9b, Ngef, Ophn1, Pik3r1, Pik3r2, Plekhg1, Plekhg2, Plekhg3, Prex1, Prex2, Racgap1, Ralbp1, Rasgrf2, Spata13, Srgap1, Srgap2, Srgap3, Stard13, Stard8, Syde1, Tagap, Tiam1, Trio, Vav2, Vav3, Ykt6